# Photosynthesis > carbon dioxide-bicarbonate interconversion > alpha-type carbonic anhydrase

Organism: Lonicera japonica
Source: MapMan bin assignment (PLAZA 5.0)

Genes assigned to this bin (10):
- Lj1A1125T59
- Lj1A199G27
- Lj1A199T26
- Lj1A200T27
- Lj1A200T28
- Lj1A200T29
- Lj1C1125T5
- Lj2A118T30
- Lj2A138T46
- Lj3P990T28

Identifier: 1.5.1
Parent bin: Photosynthesis > carbon dioxide-bicarbonate interconversion
